# Glycosaminoglycan biosynthesis - heparan sulfate / heparin - Tauraco erythrolophus (red-crested turaco)
KEGG pathway teo00534
Organism: Tauraco erythrolophus (red-crested turaco) (Eukaryotes > Animals > Birds > other Neoaves)
Projected from a reference pathway through KEGG orthologs, so not all of it need apply to this organism.
Only part of this genome's gene assignments is listed here.
Class: Metabolism > Glycan biosynthesis and metabolism

[Glycosaminoglycan biosynthesis, heparan sulfate backbone (module M00059, complete in this genome)]
(1) (Gal)2 (GlcA)1 (Xyl)1 (Ser)1 => (Gal)2 (GlcA)1 (GlcNAc)1 (Xyl)1 (Ser)1. UDP-N-acetyl-D-glucosamine + G00157 <=> UDP + G00162 (R05930, EC 2.4.1.223). Catalysed by alpha-1,4-N-acetylglucosaminyltransferase EXTL2: EXTL2 (104373782); alpha-1,4-N-acetylglucosaminyltransferase EXTL3: EXTL3 (104383215).
(2) (Gal)2 (GlcA)1 (GlcNAc)1 (Xyl)1 (Ser)1 => (Gal)2 (GlcA)2 (GlcNAc)1 (Xyl)1 (Ser)1. UDP-D-glucuronate + G00162 <=> UDP + G00163 (R05935, EC 2.4.1.225). Catalysed by glucuronyl/N-acetylglucosaminyl transferase EXT1: EXT1 (104372233); glucuronyl/N-acetylglucosaminyl transferase EXT2: EXT2 (104374413).
(3) (Gal)2 (GlcA)2 (GlcNAc)1 (Xyl)1 (Ser)1 => (Gal)2 (GlcA)2 (GlcNAc)2 (Xyl)1 (Ser)1. UDP-N-acetyl-D-glucosamine + G00163 <=> UDP + G00164 (R05936, EC 2.4.1.224). Catalysed by alpha-1,4-N-acetylglucosaminyltransferase EXTL3: EXTL3.

[Glycosaminoglycan biosynthesis, linkage tetrasaccharide (module M00057, partly present)]
(1) [Protein]-L-serine => (Xyl)1 (Ser)1. UDP-D-xylose + [Protein]-L-serine <=> UDP + G00154 (R05925, EC 2.4.2.26). Catalysed by protein xylosyltransferase: XYLT2 (104376181), XYLT1 (104377357).
(2) (Xyl)1 (Ser)1 => (Gal)1 (Xyl)1 (Ser)1. UDP-D-galactose + G00154 <=> UDP + G00155 (R05926, EC 2.4.1.133). Catalysed by xylosylprotein 4-beta-galactosyltransferase: B4GALT7 (104382719).
(3) (Gal)1 (Xyl)1 (Ser)1 => (Gal)2 (Xyl)1 (Ser)1. UDP-D-galactose + G00155 <=> UDP + G00156 (R05927, EC 2.4.1.134). Catalysed by galactosylxylosylprotein 3-beta-galactosyltransferase: B3GALT6 (104372719).
(4) (Gal)2 (Xyl)1 (Ser)1 => (Gal)2 (GlcA)1 (Xyl)1 (Ser)1. Reaction R05928.

[Further reactions]
* G00164 + UDP-D-glucuronate <=> G00165 + UDP (R10138, EC 2.4.1.225). Catalysed by glucuronyl/N-acetylglucosaminyl transferase EXT1: EXT1; glucuronyl/N-acetylglucosaminyl transferase EXT2: EXT2.
* G00165 + UDP-N-acetyl-D-glucosamine <=> G13062 + UDP (R10139, EC 2.4.1.224). Catalysed by glucuronyl/N-acetylglucosaminyl transferase EXT1: EXT1; glucuronyl/N-acetylglucosaminyl transferase EXT2: EXT2.

[Other genes on the map]
* HS3ST1 (104372405): heparan sulfate glucosamine 3-O-sulfotransferase 1 [K01024; EC 2.8.2.23]
* 104377047: heparan sulfate glucosamine 3-O-sulfotransferase 1-like [K01024; EC 2.8.2.23]
* GLCE (104384146): D-glucuronyl C5-epimerase [K01793; EC 5.1.3.17]
* HS2ST1 (104370958): heparan sulfate 2-O-sulfotransferase HS2ST1 [K02513; EC 2.8.2.-]
* HS6ST1 (104381325): heparan sulfate 6-O-sulfotransferase HS6ST1 [K02514; EC 2.8.2.-]
* NDST1 (104381962): LOW QUALITY PROTEIN: bifunctional heparan sulfate N-deacetylase/N-sulfotransferase 1-like [K02576; EC 3.5.1.-, 2.8.2.8]
* NDST2 (104382789): bifunctional heparan sulfate N-deacetylase/N-sulfotransferase 2 isoform X1 [K02577; EC 3.5.1.-, 2.8.2.8]
* 104379105: bifunctional heparan sulfate N-deacetylase/N-sulfotransferase 3 [K02578; EC 3.5.1.-, 2.8.2.8]
* 104376539: bifunctional heparan sulfate N-deacetylase/N-sulfotransferase 4 [K02579; EC 3.5.1.-, 2.8.2.8]
* HS3ST2 (104377242): LOW QUALITY PROTEIN: heparan sulfate glucosamine 3-O-sulfotransferase 2 [K07808; EC 2.8.2.29]
* 104376423: heparan sulfate glucosamine 3-O-sulfotransferase 3B1 [K07809; EC 2.8.2.30]
* HS6ST3 (104374176): heparan sulfate 6-O-sulfotransferase HS6ST3 [K08103; EC 2.8.2.-]
* HS3ST5 (104377090): LOW QUALITY PROTEIN: heparan sulfate glucosamine 3-O-sulfotransferase 5 [K08104; EC 2.8.2.23]

[Modules complete in this genome]
* Glycosaminoglycan biosynthesis, heparan sulfate backbone (M00059)
